D-gluconate degradation in Xiphophorus couchianus

Class: Carbohydrate acid metabolism. Proteins placed by automatic annotation (unreviewed entries).

Member: gluconokinase (EC 2.7.1.12). Genes: IDNK (A0A3B5L893)
  D-gluconate + ATP = 6-phospho-D-gluconate + ADP + H(+) [RHEA:19433]
